Organism: Olea europaea
Source: MapMan bin assignment (PLAZA 5.0)

Genes assigned to this bin (9):
Oeu026392.1, Oeu027684.2, Oeu005996.1, Oeu008005.1, Oeu014300.2, Oeu054303.1, Oeu005521.1, Oeu008006.1, Oeu026391.1

MapMan bin: Protein homeostasis > ubiquitin-proteasome system > ubiquitin-fold protein conjugation > SUMO conjugation (sumoylation) > ubiquitin-fold protein (SUMO)
Identifier: 19.2.2.2.1
Parent bin: Protein homeostasis > ubiquitin-proteasome system > ubiquitin-fold protein conjugation > SUMO conjugation (sumoylation)
